tRNA modification in Promethearchaeota archaeon bin132

Genome GCA_020343655.1 (Asgardarchaeota); 24 of 67 orthologous groups present.

- DusA, tRNA-dihydrouridine synthase (COG0042; EC 1.3.1.91): JSV23_01485 (UCD01722.1, 329 aa)
  (1) 5,6-dihydrouridine(20) in tRNA + NADP(+) = uridine(20) in tRNA + NADPH + H(+). (2) 5,6-dihydrouridine(20) in tRNA + NAD(+) = uridine(20) in tRNA + NADH + H(+)
- TsaC, tRNA A37 threonylcarbamoyladenosine synthetase subunit TsaC/SUA5/YrdC (COG0009; EC 2.7.7.87): JSV23_10595 (UCD01313.1, 219 aa)
  L-threonine + hydrogencarbonate + ATP = L-threonylcarbamoyladenylate + diphosphate + H2O
- TsaD, tRNA A37 threonylcarbamoyltransferase TsaD (COG0533; EC 2.3.1.234): JSV23_07260 (UCD00682.1, 336 aa)
  L-threonylcarbamoyladenylate + adenosine(37) in tRNA = N(6)-L-threonylcarbamoyladenosine(37) in tRNA + AMP + H(+)
- Bud32, tRNA A37 threonylcarbamoyltransferase component Bud32 (COG3642): JSV23_07255 (UCD00681.1, 224 aa)
- Pcc1, tRNA A37 threonylcarbamoyladenosine modification (KEOPS) complex,  Pcc1 subunit (COG2892): JSV23_10635 (UCD01321.1, 90 aa)
- Trm11, tRNA G10 N-methylase Trm11 (COG1041; EC 2.1.1.214): JSV23_04215 (UCD02231.1, 464 aa)
  guanosine(10) in tRNA + S-adenosyl-L-methionine = N(2)-methylguanosine(10) in tRNA + S-adenosyl-L-homocysteine + H(+)
- QueG, Epoxyqueuosine reductase QueG (queuosine biosynthesis) (COG1600; EC 1.17.99.6): JSV23_01915 (UCD01800.1, 300 aa), JSV23_02330 (UCD01878.1, 112 aa), JSV23_07940 (UCD00807.1, 311 aa), JSV23_09100 (UCD01028.1, 364 aa)
  epoxyqueuosine(34) in tRNA + AH2 = queuosine(34) in tRNA + A + H2O
- CCA1, tRNA nucleotidyltransferase (CCA-adding enzyme) (COG1746; EC 2.7.7.72): JSV23_06970 (UCD00625.1, 485 aa)
  a tRNA precursor + 2 CTP + ATP = a tRNA with a 3' CCA end + 3 diphosphate
- Cgi121, tRNA threonylcarbamoyladenosine modification (KEOPS) complex,  Cgi121 subunit (COG1617): JSV23_10605 (UCD01315.1, 224 aa)
- Gcd14, tRNA A58 N-methylase Trm61 (COG2519; EC 2.1.1.220): JSV23_06095 (UCD00462.1, 288 aa)
  adenosine(58) in tRNA + S-adenosyl-L-methionine = N(1)-methyladenosine(58) in tRNA + S-adenosyl-L-homocysteine + H(+)
- Pus10, tRNA U54 and U55 pseudouridine synthase Pus10 (COG1258; EC 5.4.99.25): JSV23_08250 (UCD00865.1, 452 aa)
  uridine(55) in tRNA = pseudouridine(55) in tRNA
- SEN2, tRNA splicing endonuclease subunit SEN34 (COG1676; EC 4.6.1.16): JSV23_03060 (UCD02017.1, 198 aa), JSV23_10045 (UCD01209.1, 209 aa)
  pretRNA = a 3'-half-tRNA molecule with a 5'-OH end + a 5'-half-tRNA molecule with a 2',3'-cyclic phosphate end + an intron with a 2',3'-cyclic phosphate and a 5'-hydroxyl terminus
- TadA, tRNA(Arg) A34 adenosine deaminase TadA (COG0590; EC 3.5.4.33): JSV23_06760 (UCD00586.1, 143 aa)
  adenosine(34) in tRNA + H2O + H(+) = inosine(34) in tRNA + NH4(+)
- Tan1, tRNA(Ser,Leu) C12 N-acetylase TAN1, contains THUMP domain (COG1818): JSV23_10600 (UCD01314.1, 144 aa)
- Tgt, Queuine/archaeosine tRNA-ribosyltransferase (COG0343; EC 2.4.2.29): JSV23_01835 (UCD01786.1, 552 aa)
  7-aminomethyl-7-carbaguanine + guanosine(34) in tRNA = 7-aminomethyl-7-carbaguanosine(34) in tRNA + guanine
- Trm5, tRNA-G37 N-methylase Trm5 (COG2520; EC 2.1.1.228): JSV23_01845 (UCD01787.1, 382 aa)
  guanosine(37) in tRNA + S-adenosyl-L-methionine = N(1)-methylguanosine(37) in tRNA + S-adenosyl-L-homocysteine + H(+)
- TrmJ, tRNA-C32,U32 (ribose-2'-O)-methylase TrmJ or a related methyltransferase (COG0565; EC 2.1.1.200): JSV23_04100 (UCD02208.1, 280 aa)
  (1) cytidine(32) in tRNA + S-adenosyl-L-methionine = 2'-O-methylcytidine(32) in tRNA + S-adenosyl-L-homocysteine + H(+). (2) uridine(32) in tRNA + S-adenosyl-L-methionine = 2'-O-methyluridine(32) in tRNA + S-adenosyl-L-homocysteine + H(+)
- CmoB, tRNA-U34 carboxymethyltransferase CmoB (COG0500; EC 2.5.1.-): JSV23_04870 (UCD02345.1, 185 aa), JSV23_05245 (UCD02417.1, 234 aa)
- TrmR, tRNA 5-hydroxyU34 O-methylase TrmR/YrrM (COG4122; EC 2.1.1.-): JSV23_07985 (UCD00814.1, 196 aa)
- TrmY, tRNA pseudouridine-54 N-methylase (COG1901; EC 2.1.1.257): JSV23_00380 (UCD01517.1, 198 aa), JSV23_10500 (UCD01294.1, 210 aa)
  pseudouridine(54) in tRNA + S-adenosyl-L-methionine = N(1)-methylpseudouridine(54) in tRNA + S-adenosyl-L-homocysteine + H(+)
- TruA, tRNA-U38,U39,U40 pseudouridine synthase TruA (COG0101; EC 5.4.99.12): JSV23_08495 (UCD00913.1, 281 aa)
  uridine(38/39/40) in tRNA = pseudouridine(38/39/40) in tRNA
- TruB, tRNA-U55 pseudouridine synthase TruB (COG0130; EC 5.4.99.25): JSV23_03465 (UCD02089.1, 334 aa)
  uridine(55) in tRNA = pseudouridine(55) in tRNA
- TruD, tRNA(Glu) U13 pseudouridine synthase TruD (COG0585; EC 5.4.99.27): JSV23_05065 (UCD02383.1, 461 aa)
  uridine(13) in tRNA = pseudouridine(13) in tRNA
- Tyw1, Wyosine [tRNA(Phe)-imidazoG37] synthetase (COG0731; EC 4.1.3.44): JSV23_07015 (UCD00634.1, 430 aa), JSV23_08870 (UCD00984.1, 266 aa)
  N(1)-methylguanosine(37) in tRNA(Phe) + pyruvate + S-adenosyl-L-methionine = 4-demethylwyosine(37) in tRNA(Phe) + 5'-deoxyadenosine + L-methionine + CO2 + H2O
Not found in this genome: MiaA (COG0324), MiaB (COG0621), MiaE (COG4445), TsaB (COG1214), TsaE (COG0802), TcdA (COG1179), TrmB (COG0220), TrmD (COG0336), MnmA (COG0482), MnmC (COG4121), MnmE (COG0486), MnmG (COG0445), PcnB (COG0617), QueA (COG0809), QueC (COG0603), QueD (COG0720), QueE (COG0602), QueFC (COG0780), SelU (COG2603), SpoU (COG0566), RluF (COG1187), Thg1 (COG4021), TiaS (COG1571), TilS (COG0037), TmcA (COG1444), TmcAL (COG1323), Trl1 (COG5324), Trm4 (COG0144), Trm7 (COG0293), TrmA (COG2265), TrmFO (COG1206), Dcm (COG0270), CmoM (COG2227), TapT (COG1187), TrmK (COG2384), TrmL (COG0219), TrmN6 (COG4123), TrmO (COG1720), Trm1 (COG1867), Trm10 (COG2419), Trm14 (COG0116), Tyw3 (COG1590),  (COG2117)
